Organism: Aegilops tauschii
Source: MapMan bin assignment (PLAZA 5.0)

Component NQO1 (1):
AET2Gv20510600

Component NQO2 (1):
AET1Gv20790500

Component NQO3 (1):
AET4Gv20097200

MapMan bin: Cellular respiration > oxidative phosphorylation > NADH dehydrogenase complex > module N (electron input)
Identifier: 2.4.1.1
Parent bin: Cellular respiration > oxidative phosphorylation > NADH dehydrogenase complex
Child terms with annotated genes: Cellular respiration > oxidative phosphorylation > NADH dehydrogenase complex > module N (electron input) > component NQO1 (1); Cellular respiration > oxidative phosphorylation > NADH dehydrogenase complex > module N (electron input) > component NQO2 (1); Cellular respiration > oxidative phosphorylation > NADH dehydrogenase complex > module N (electron input) > component NQO3 (1)
